Organism: Spirodela polyrhiza
Source: MapMan bin assignment (MapMan store resource 545)

Genes assigned to this bin (1):
- yp_006280927.1

MapMan bin: Protein translocation > mitochondrion > inner mitochondrion membrane Tat translocation system > component mtTatC
Identifier: 23.2.6.3
Parent bin: Protein translocation > mitochondrion > inner mitochondrion membrane Tat translocation system
